Polyketide sugar unit biosynthesis in Dehalobacter sp. DCA
Subsystem of Path2Models BMID000000142248, a genome-scale metabolic model of Dehalobacter sp. DCA. It holds 2 reactions and 4 genes.
The model assigns no subsystems; reactions are grouped by the KEGG pathway of their KEGG reaction, so a group may be only a fragment of its pathway. Arrows are two-way because the pipeline did not curate directions.

- H2O + dTDP-4-dehydro-6-deoxy-alpha-D-glucose <-> dTDP-alpha-D-glucose in the intracellular. dTDPglucose 4,6-hydro-lyase (EC 4.2.1.46), encoded by DHBDCA_p1064 or DHBDCA_p1579. KEGG R06513.
- H(+) + diphosphate(3-) + dTDP-alpha-D-glucose <-> H(+) + dTTP(3-) + alpha-D-glucose 1-phosphate(2-) in the intracellular. dTTP:alpha-D-glucose-1-phosphate thymidylyltransferase (EC 2.7.7.24, 2.7.7.33), encoded by DHBDCA_p1065 or DHBDCA_p1580. KEGG R02328.

Genes: DHBDCA_p1064, DHBDCA_p1579, DHBDCA_p1065, DHBDCA_p1580